A KEGG organism pathway
Organism: Methylomarinum roseum (Prokaryotes > Bacteria > other Gammaproteobacteria > Methylomarinum)
Derived from the reference map by orthology, which does not show that the pathway is active here.

Reactions
Cyclohexane-1-carboxylate => trans-4-Hydroxycyclohexanecarboxylate. Cyclohexane-1-carboxylate + 2 Reduced ferredoxin + Oxygen + 2 H+ <=> trans-4-Hydroxycyclohexanecarboxylate + 2 Oxidized ferredoxin + H2O (R13327, EC 1.14.15.40). Catalysed by 3-phenylpropionate/trans-cinnamate dioxygenase ferredoxin reductase component: Q9L42_015815.
3-Oxoadipyl-CoA => Succinyl-CoA + Acetyl-CoA. Succinyl-CoA + Acetyl-CoA <=> CoA + 3-Oxoadipyl-CoA (R00829, EC 2.3.1.16). Catalysed by acetyl-CoA acyltransferase: Q9L42_013765.
3-Hydroxypimeloyl-CoA => 3-Oxopimeloyl-CoA. 3-Hydroxypimeloyl-CoA + NAD+ <=> 3-Oxopimeloyl-CoA + NADH + H+ (R05305, EC 1.1.1.35). Catalysed by 3-hydroxyacyl-CoA dehydrogenase: Q9L42_013770.
3-Oxopimeloyl-CoA => Glutaryl-CoA. 3-Oxopimeloyl-CoA + CoA <=> Glutaryl-CoA + Acetyl-CoA (R05586, EC 2.3.1.16). Catalysed by acetyl-CoA acyltransferase: Q9L42_013765.
Acetoacetyl-CoA => Acetyl-CoA. 2 Acetyl-CoA <=> CoA + Acetoacetyl-CoA (R00238, EC 2.3.1.16). Catalysed by acetyl-CoA acyltransferase: Q9L42_013765.
Glutaconyl-1-CoA => Crotonoyl-CoA. Glutaconyl-1-CoA <=> Crotonoyl-CoA + CO2 (R03028, EC 1.3.8.6, 7.2.4.5). Catalysed by carboxybiotin decarboxylase: Q9L42_001170.

This pathway is Benzoate degradation - Methylomarinum roseum.
KEGG pathway mech00362
Class: Metabolism > Xenobiotics biodegradation and metabolism
